Lipids in Hymenobacter terrenus MIMtkLc17
Subsystem of EMBL GEMs Hymenobacter terrenus MIMtkLc17, a genome-scale metabolic model of Hymenobacter terrenus MIMtkLc17. It holds 6 reactions and 5 genes.
The model file names no subsystems; reactions are grouped by the subsystem or pathway that their identifiers have in BiGG, VMH, KEGG or MetaCyc, so a group may be only a fragment of its pathway.

reaction | equation | compartment | EC | gene rule | PMID
ACACT5r_1: Acetyl CoA C acyltransferase  decanoyl CoA | Acetyl-CoA + Decanoyl CoA <-> 3-Oxododecanoyl-CoA + CoA | cytosol | 2.3.1.16 | WP_046244847.1 | -
ACACT6r_1: Acetyl CoA C acyltransferase  dodecanoyl CoA | Acetyl-CoA + Dodecanoyl CoA n C120CoA <-> 3-Oxotetradecanoyl-CoA + CoA | cytosol | - | WP_046244847.1 | -
ACOAD20: Acyl CoA dehydrogenase  2 methylbutnoyl CoA | O2 + 2 2-Methylbutanoyl-CoA -> 2 H2O + 2 Trans-2-Methylbut-2-enoyl-CoA | cytosol | 1.3.99.2 | WP_046244846.1 or WP_046245989.1 | -
ACOAD4_1: Acyl CoA dehydrogenase  decanoyl CoA | NAD+ + Decanoyl CoA <-> Trans-Dec-2-enoyl-CoA + H+ + NADH | cytosol | 1.1.1, 1.3.99.3 | WP_046244369.1 or WP_046245989.1 | -
ACOAD5_1: Acyl CoA dehydrogenase  dodecanoyl CoA | NAD+ + Dodecanoyl CoA n C120CoA <-> H+ + NADH + Trans Dodec 2 enoyl CoA | cytosol | - | WP_046244369.1 or WP_046245989.1 | -
HACOADr: 3 hydroxyacyl CoA dehydrogenase | NAD+ + 3-Hydroxy-2-methylpropanoate -> H+ + NADH + S Methylmalonate semialdehyde | cytosol | - | WP_046244848.1 | -